Pathway: SNARE interactions in vesicular transport - Entamoeba histolytica
KEGG pathway ehi04130
Organism: Entamoeba histolytica (Eukaryotes > Protists > Amoebozoa > Entamoeba)
Derived from the reference map by orthology, which does not show that the pathway is active here.
Class: Genetic Information Processing > Folding, sorting and degradation

Interactions and regulation (reference wiring, genes placed by orthology)
- Key: -> activation, -| inhibition, => induced expression, =| repressed expression, --- binding, -+- dissociation, ..> indirect effect, -/- lost interaction, ... state change.
- 19.t00041 -> 218.t00012/443.t00007
- 19.t00041 -> the complex of 1.t00005 group (1.t00005, 141.t00010, 167.t00020, 201.t00017, 327.t00006) + 200.t00003
- 31.t00027/33.t00042/35.t00015 -> the complex of 200.t00003 + 23.t00015/5.t00078
- 94.t00026 -> the complex of 26.t00052 + 97.t00019/EHI_080870 [STX5]

Genes
- 218.t00012 (EHI_052830): syntaxin [K08486]
- 443.t00007 (EHI_139030): syntaxin [K08486]
- 1.t00005 (EHI_148750): syntaxin [K08489]
- 141.t00010 (EHI_082090): hypothetical protein [K08489]
- 167.t00020 (EHI_054110): hypothetical protein [K08489]
- 201.t00017 (EHI_021410): hypothetical protein [K08489]
- 327.t00006 (EHI_164320): syntaxin [K08489]
- EHI_080870: syntaxin 5-like protein [K08490]
- 97.t00019 (EHI_181290): syntaxin 5-like protein [K08490]
- 200.t00003 (EHI_117250): hypothetical protein [K08493]
- EHI_062500: hypothetical protein [K08495]
- 26.t00052 (EHI_179930): hypothetical protein [K08496]
- 23.t00015 (EHI_155680): hypothetical protein [K08501]
- 5.t00078 (EHI_106240): hypothetical protein [K08501]
- 94.t00026 (EHI_086200): hypothetical protein [K08504]
- 205.t00007 (EHI_107040): hypothetical protein [K08506]
- 59.t00016 (EHI_122770): hypothetical protein [K08506]
- 19.t00041 (EHI_170040): longin-type vesicle-associated membrane protein [K08513]
- 81.t00012 (EHI_022910): longin-type vesicle-associated membrane protein [K08515]
- EHI_137830: hypothetical protein [K08515]
- 31.t00027 (EHI_052110): hypothetical protein [K08516]
- 33.t00042 (EHI_037810): hypothetical protein [K08516]
- 35.t00015 (EHI_188740): isoprenylated v-SNARE protein [K08516]
